N(7)-methylguanine-tRNA biosynthesis in Legionella steelei

Class: tRNA modification. Proteins placed by automatic annotation (unreviewed entries).

Member: tRNA (guanine(46)-N(7))-methyltransferase (EC 2.1.1.33). Genes: yggH (Lste_1878, A0A0W0ZI29)
  guanosine(46) in tRNA + S-adenosyl-L-methionine = N(7)-methylguanosine(46) in tRNA + S-adenosyl-L-homocysteine [RHEA:42708]
